# Protein biosynthesis > ribosome biogenesis > small ribosomal subunit (SSU) > SSU processome > pre-40S ribosomal subunit nuclear assembly > assembly factor (Rrp9/YAO1)

Organism: Ceratophyllum demersum
Source: MapMan bin assignment (PLAZA 5.0)

Genes assigned to this bin (1):
- CDE05G0927

Identifier: 17.1.3.2.1.8
Parent bin: Protein biosynthesis > ribosome biogenesis > small ribosomal subunit (SSU) > SSU processome > pre-40S ribosomal subunit nuclear assembly
